A KEGG organism pathway
Organism: Babesia bovis (Eukaryotes > Protists > Alveolates > Apicomplexans)
Derived from the reference map by orthology, which does not show that the pathway is active here.

[Reaction sequence 1]
1. alpha-D-Glucose => alpha-D-Glucose 6-phosphate. ATP + alpha-D-Glucose <=> ADP + alpha-D-Glucose 6-phosphate (R01786, EC 2.7.1.1). Catalysed by hexokinase: BBOV_I000860.
2. alpha-D-Glucose 6-phosphate <=> D-Fructose 6-phosphate (R13199, EC 5.3.1.9). Catalysed by glucose-6-phosphate isomerase: BBOV_II000240.
3. D-Fructose 6-phosphate => D-Fructose 1,6-bisphosphate. ATP + D-Fructose 6-phosphate <=> ADP + D-Fructose 1,6-bisphosphate (R00756, EC 2.7.1.11). Catalysed by 6-phosphofructokinase: BBOV_II006170.
4. D-Fructose 1,6-bisphosphate <=> Glycerone phosphate + D-Glyceraldehyde 3-phosphate (R01068, EC 4.1.2.13). Catalysed by fructose-bisphosphate aldolase, class I: BBOV_IV000790.
5. Glycerone phosphate <=> D-Glyceraldehyde 3-phosphate. D-Glyceraldehyde 3-phosphate <=> Glycerone phosphate (R01015, EC 5.3.1.1). Catalysed by triosephosphate isomerase (TIM): BBOV_II001220.
6. D-Glyceraldehyde 3-phosphate <=> 3-Phospho-D-glyceroyl phosphate. D-Glyceraldehyde 3-phosphate + Orthophosphate + NAD+ <=> 3-Phospho-D-glyceroyl phosphate + NADH + H+ (R01061, EC 1.2.1.12). Catalysed by glyceraldehyde 3-phosphate dehydrogenase (phosphorylating): BBOV_II002540.
7. 3-Phospho-D-glyceroyl phosphate <=> 3-Phospho-D-glycerate. ATP + 3-Phospho-D-glycerate <=> ADP + 3-Phospho-D-glyceroyl phosphate (R01512, EC 2.7.2.3). Catalysed by phosphoglycerate kinase: BBOV_IV008070.
8. 3-Phospho-D-glycerate <=> 2-Phospho-D-glycerate. 2-Phospho-D-glycerate <=> 3-Phospho-D-glycerate (R01518, EC 5.4.2.11). Catalysed by 2,3-bisphosphoglycerate-dependent phosphoglycerate mutase: BBOV_III007860.
9. 2-Phospho-D-glycerate <=> Phosphoenolpyruvate. 2-Phospho-D-glycerate <=> Phosphoenolpyruvate + H2O (R00658, EC 4.2.1.11). Catalysed by enolase 1/2/3: BBOV_III007950.
10. Phosphoenolpyruvate => Pyruvate. ATP + Pyruvate <=> ADP + Phosphoenolpyruvate (R00200, EC 2.7.1.40). Catalysed by pyruvate kinase: BBOV_III010130, BBOV_III007000.

[Further reactions]
  Oxaloacetate => Phosphoenolpyruvate. ATP + Oxaloacetate <=> ADP + Phosphoenolpyruvate + CO2 (R00341, EC 4.1.1.49). Catalysed by phosphoenolpyruvate carboxykinase (ATP): BBOV_I003550.
  Enzyme N6-(dihydrolipoyl)lysine <=> Enzyme N6-(lipoyl)lysine. Enzyme N6-(dihydrolipoyl)lysine + NAD+ <=> Enzyme N6-(lipoyl)lysine + NADH + H+ (R07618, EC 1.8.1.4). Catalysed by dihydrolipoyl dehydrogenase: BBOV_IV007190.
  beta-D-Glucose => beta-D-Glucose 6-phosphate. ATP + beta-D-Glucose <=> ADP + beta-D-Glucose 6-phosphate (R01600, EC 2.7.1.1). Catalysed by hexokinase: BBOV_I000860.
  alpha-D-Glucose 6-phosphate <=> beta-D-Glucose 6-phosphate (R02739, EC 5.3.1.9). Catalysed by glucose-6-phosphate isomerase: BBOV_II000240.
  alpha-D-Glucose 6-phosphate <=> beta-D-Fructose 6-phosphate (R02740, EC 5.3.1.9). Catalysed by glucose-6-phosphate isomerase: BBOV_II000240.
  Acetate => Acetyl-CoA. ATP + Acetate + CoA <=> AMP + Diphosphate + Acetyl-CoA (R00235, EC 6.2.1.1). Catalysed by acetyl-CoA synthetase: BBOV_II003630.

[Compounds on the reference map, across all species]
Pyruvate; Acetyl-CoA; D-Glucose; Acetate; Oxaloacetate; Thiamin diphosphate; Phosphoenolpyruvate; Acetaldehyde; D-Fructose 6-phosphate; D-Glucose 1-phosphate; Glycerone phosphate; D-Glyceraldehyde 3-phosphate; (S)-Lactate; 3-Phospho-D-glycerate; beta-D-Glucose; 3-Phospho-D-glyceroyl phosphate; alpha-D-Glucose; D-Fructose 1,6-bisphosphate; Ethanol; 2-Phospho-D-glycerate; alpha-D-Glucose 6-phosphate; 2,3-Bisphospho-D-glycerate; beta-D-Glucose 6-phosphate; Salicin; 2-(alpha-Hydroxyethyl)thiamine diphosphate; Arbutin; Arbutin 6-phosphate; Salicin 6-phosphate; Enzyme N6-(lipoyl)lysine; Enzyme N6-(dihydrolipoyl)lysine; [Dihydrolipoyllysine-residue acetyltransferase] S-acetyldihydrolipoyllysine

Name of this pathway: Glycolysis / Gluconeogenesis - Babesia bovis
KEGG pathway bbo00010
Class: Metabolism > Carbohydrate metabolism

Glycolysis is the process of converting glucose into pyruvate and generating small amounts of ATP (energy) and NADH (reducing power). It is a central pathway that produces important precursor metabolites: six-carbon compounds of glucose-6P and fructose-6P and three-carbon compounds of glycerone-P, glyceraldehyde-3P, glycerate-3P, phosphoenolpyruvate, and pyruvate. Acetyl-CoA, another important precursor metabolite, is produced by oxidative decarboxylation of pyruvate. When the enzyme genes of this pathway are examined in completely sequenced genomes, the reaction steps of three-carbon compounds from glycerone-P to pyruvate form a conserved core module, which is found in almost all organisms and which sometimes contains operon structures in bacterial genomes. Gluconeogenesis is a synthesis pathway of glucose from noncarbohydrate precursors. It is essentially a reversal of glycolysis with minor variations of alternative paths.

[Modules complete in this genome]
  Glycolysis, core module involving three-carbon compounds (M00002)
  Glycolysis (Embden-Meyerhof pathway), glucose => pyruvate (M00001)

[Related pathways]
  Citrate cycle (TCA cycle); Pentose phosphate pathway; Starch and sucrose metabolism; Pyruvate metabolism; Propanoate metabolism
